L-tryptophan biosynthesis in Sanguibacter gelidistatuariae

Class: Amino-acid biosynthesis. Proteins placed by automatic annotation (unreviewed entries).

Sub-pathway: L-tryptophan from chorismate
Step 1 of 5: anthranilate synthase (EC 4.1.3.27). Genes: trpE (SAMN05216410_3079, A0A1G6TE92)
  chorismate + L-glutamine = anthranilate + pyruvate + L-glutamate + H(+) [RHEA:21732]
Step 2 of 5: anthranilate phosphoribosyltransferase (EC 2.4.2.18). Genes: trpD (SAMN05216410_2651, A0A1G6RD76)
  N-(5-phospho-beta-D-ribosyl)anthranilate + diphosphate = 5-phospho-alpha-D-ribose 1-diphosphate + anthranilate [RHEA:11768]
Step 4 of 5: indole-3-glycerol-phosphate synthase (EC 4.1.1.48). Genes: trpC (SAMN05216410_3076, A0A1G6TBQ5)
  1-(2-carboxyphenylamino)-1-deoxy-D-ribulose 5-phosphate + H(+) = (1S,2R)-1-C-(indol-3-yl)glycerol 3-phosphate + CO2 + H2O [RHEA:23476]
Step 5 of 5: tryptophan synthase (EC 4.2.1.20). Genes: SAMN05216410_2708 (A0A1G6RJV2), trpA (SAMN05216410_3074, A0A1G6TB64), trpB (SAMN05216410_3075, A0A1G6TBM1)
  (1S,2R)-1-C-(indol-3-yl)glycerol 3-phosphate + L-serine = D-glyceraldehyde 3-phosphate + L-tryptophan + H2O [RHEA:10532]
